Pathway: Pyruvate metabolism - Ferruginibacter albus
KEGG pathway fei00620
Organism: Ferruginibacter albus (Prokaryotes > Bacteria > Bacteroidota > Ferruginibacter)
Derived from the reference map by orthology, which does not show that the pathway is active here.
Class: Metabolism > Carbohydrate metabolism

[Pyruvate oxidation, pyruvate => acetyl-CoA (module M00307, complete in this genome)]
Step 1: Pyruvate + Thiamin diphosphate => 2-(alpha-Hydroxyethyl)thiamine diphosphate. Pyruvate + Thiamin diphosphate <=> 2-(alpha-Hydroxyethyl)thiamine diphosphate + CO2 (R00014, EC 1.2.4.1). Catalysed by pyruvate dehydrogenase E1 component subunit alpha: pdhA (K9M53_09935); pyruvate dehydrogenase E1 component subunit beta: K9M53_11365.
Step 2: 2-(alpha-Hydroxyethyl)thiamine diphosphate + Enzyme N6-(lipoyl)lysine <=> [Dihydrolipoyllysine-residue acetyltransferase] S-acetyldihydrolipoyllysine + Thiamin diphosphate (R03270, EC 1.2.4.1). Catalysed by pyruvate dehydrogenase E1 component subunit alpha: pdhA; pyruvate dehydrogenase E1 component subunit beta: K9M53_11365.
Step 3: [Dihydrolipoyllysine-residue acetyltransferase] S-acetyldihydrolipoyllysine <=> Acetyl-CoA + Enzyme N6-(dihydrolipoyl)lysine. Acetyl-CoA + Enzyme N6-(dihydrolipoyl)lysine <=> CoA + [Dihydrolipoyllysine-residue acetyltransferase] S-acetyldihydrolipoyllysine (R02569, EC 2.3.1.12). Catalysed by pyruvate dehydrogenase E2 component (dihydrolipoyllysine-residue acetyltransferase): K9M53_02005.
- Alternative to steps 1-3: Pyruvate => Acetyl-CoA. Pyruvate + CoA + NAD+ <=> Acetyl-CoA + CO2 + NADH + H+ (R00209, EC 1.2.1.104). Catalysed by pyruvate dehydrogenase E1 component subunit alpha: pdhA; pyruvate dehydrogenase E1 component subunit beta: K9M53_11365; dihydrolipoyl dehydrogenase: lpdA (K9M53_10695); pyruvate dehydrogenase E2 component (dihydrolipoyllysine-residue acetyltransferase): K9M53_02005. Alternatively: 2 Reduced ferredoxin + Acetyl-CoA + CO2 + 2 H+ <=> 2 Oxidized ferredoxin + Pyruvate + CoA (R01196, EC 1.2.7.11). Catalysed by 2-oxoglutarate/2-oxoacid ferredoxin oxidoreductase subunit alpha: K9M53_01165; 2-oxoglutarate/2-oxoacid ferredoxin oxidoreductase subunit beta: K9M53_14650.
Step 4: Enzyme N6-(dihydrolipoyl)lysine <=> Enzyme N6-(lipoyl)lysine. Enzyme N6-(dihydrolipoyl)lysine + NAD+ <=> Enzyme N6-(lipoyl)lysine + NADH + H+ (R07618, EC 1.8.1.4). Catalysed by dihydrolipoyl dehydrogenase: lpdA.

[CAM (Crassulacean acid metabolism), dark (module M00168, complete in this genome)]
Step 1: Phosphoenolpyruvate + CO2 => Oxaloacetate. Orthophosphate + Oxaloacetate <=> H2O + Phosphoenolpyruvate + CO2 (R00345, EC 4.1.1.31). Catalysed by phosphoenolpyruvate carboxylase: K9M53_04895.
Step 2: Oxaloacetate <=> (S)-Malate. (S)-Malate + NAD+ <=> Oxaloacetate + NADH + H+ (R00342, EC 1.1.1.37). Catalysed by malate dehydrogenase: K9M53_09870.

[Further reactions]
- (S)-Malate <=> Pyruvate + CO2. (S)-Malate + NADP+ <=> Pyruvate + CO2 + NADPH + H+ (R00216, EC 1.1.1.40). Catalysed by malate dehydrogenase (oxaloacetate-decarboxylating)(NADP+): K9M53_03740.
- Phosphoenolpyruvate => Pyruvate. ATP + Pyruvate <=> ADP + Phosphoenolpyruvate (R00200, EC 2.7.1.40). Catalysed by pyruvate kinase: pyk (K9M53_05580).
- Acetate <=> Acetyl adenylate. ATP + Acetate <=> Diphosphate + Acetyl adenylate (R00316, EC 6.2.1.1). Catalysed by acetyl-CoA synthetase: acs (K9M53_15105).
- Acetyl adenylate <=> Acetyl-CoA. Acetyl adenylate + CoA <=> AMP + Acetyl-CoA (R00236, EC 6.2.1.1). Catalysed by acetyl-CoA synthetase: acs.
- Acetyl-CoA => Acetoacetyl-CoA. 2 Acetyl-CoA <=> CoA + Acetoacetyl-CoA (R00238, EC 2.3.1.9). Catalysed by acetyl-CoA C-acetyltransferase: K9M53_06265.
- Acetyl-CoA => Malonyl-CoA. ATP + Acetyl-CoA + HCO3- <=> ADP + Orthophosphate + Malonyl-CoA (R00742, EC 6.4.1.2). Catalysed by acetyl-CoA carboxylase, biotin carboxylase subunit: accC (K9M53_09805); acetyl-CoA carboxylase carboxyl transferase subunit alpha: K9M53_09505; acetyl-CoA carboxylase carboxyl transferase subunit beta: accD (K9M53_06725); acetyl-CoA carboxylase biotin carboxyl carrier protein: accB (K9M53_09810).
- Acetyl-CoA => alpha-Isopropylmalate. alpha-Isopropylmalate + CoA <=> Acetyl-CoA + 3-Methyl-2-oxobutanoic acid + H2O (R01213, EC 2.3.3.13). Catalysed by 2-isopropylmalate synthase: K9M53_04810.
- Oxaloacetate <=> Phosphoenolpyruvate. ATP + Oxaloacetate <=> ADP + Phosphoenolpyruvate + CO2 (R00341, EC 4.1.1.49). Catalysed by phosphoenolpyruvate carboxykinase (ATP): pckA (K9M53_03775).
- Phosphoenolpyruvate => Pyruvate. Nucleoside triphosphate + Pyruvate <=> NDP + Phosphoenolpyruvate (R02320, EC 2.7.1.40). Catalysed by pyruvate kinase: pyk.
- (S)-Malate <=> Fumarate. (S)-Malate <=> Fumarate + H2O (R01082, EC 4.2.1.2). Catalysed by fumarate hydratase, class II: fumC (K9M53_03035).
- Ethanol <=> Acetaldehyde. Ethanol + NADP+ <=> Acetaldehyde + NADPH + H+ (R00746, EC 1.1.1.2). Catalysed by alcohol dehydrogenase (NADP+): K9M53_07165.
- (R)-S-Lactoylglutathione => (R)-Lactate. (R)-S-Lactoylglutathione + H2O <=> Glutathione + (R)-Lactate (R01736, EC 3.1.2.6). Catalysed by hydroxyacylglutathione hydrolase: K9M53_13885, K9M53_14340.

[Modules complete in this genome]
- CAM (Crassulacean acid metabolism), dark (M00168)
- Pyruvate oxidation, pyruvate => acetyl-CoA (M00307)
